Siroheme biosynthesis in Paenibacillus antri

Class: Porphyrin-containing compound metabolism. Proteins placed by automatic annotation (unreviewed entries).

Sub-pathway: sirohydrochlorin from precorrin-2
Step 1 of 1: precorrin-2 dehydrogenase (EC 1.3.1.76). Genes: FE782_04360 (A0A5R9GH43)
  precorrin-2 + NAD(+) = sirohydrochlorin + NADH + 2 H(+) [RHEA:15613]
